N-acetylmuramate degradation in Corallococcus interemptor

Class: Amino-sugar metabolism. Proteins placed by automatic annotation (unreviewed entries).

Member: N-acetylmuramic acid 6-phosphate etherase (EC 4.2.1.126). Genes: murQ (D7X96_01350, A0A3A8RED3)
  N-acetyl-D-muramate 6-phosphate + H2O = N-acetyl-D-glucosamine 6-phosphate + (R)-lactate [RHEA:26410]
